MapMan bin: Carbohydrate metabolism > sucrose metabolism > biosynthesis > cytosolic phosphoglucomutase
Species: Vanilla planifolia
Database: MapMan bin assignment (PLAZA 5.0)
Identifier: 3.1.2.5
Parent bin: Carbohydrate metabolism > sucrose metabolism > biosynthesis

Genes assigned to this bin (2):
- HPP92_020325
- HPP92_020327
